# Cell wall organisation > cell wall proteins > expansin activities > alpha-class expansin

Organism: Chara braunii
Source: MapMan bin assignment (PLAZA 5.0)

Genes assigned to this bin (1):
- CBR_g49779

Identifier: 21.4.2.1
Parent bin: Cell wall organisation > cell wall proteins > expansin activities
